A KEGG organism pathway
Organism: Pelagerythrobacter marinus (Prokaryotes > Bacteria > Alphaproteobacteria > Pelagerythrobacter)
Projected from a reference pathway through KEGG orthologs, so not all of it need apply to this organism.
Only part of this genome's gene assignments is listed here.

Reaction sequence 1:
1. D-Glyceraldehyde 3-phosphate + Pyruvate <=> 1-Deoxy-D-xylulose 5-phosphate. Pyruvate + D-Glyceraldehyde 3-phosphate <=> 1-Deoxy-D-xylulose 5-phosphate + CO2 (R05636, EC 2.2.1.7). Catalysed by 1-deoxy-D-xylulose-5-phosphate synthase: dxs (NCF86_13210).
2. 1-Deoxy-D-xylulose 5-phosphate => 2-C-Methyl-D-erythritol 4-phosphate. 2-C-Methyl-D-erythritol 4-phosphate + NADP+ <=> 1-Deoxy-D-xylulose 5-phosphate + NADPH + H+ (R05688, EC 1.1.1.267). Catalysed by 1-deoxy-D-xylulose-5-phosphate reductoisomerase: NCF86_06325.
3. 2-C-Methyl-D-erythritol 4-phosphate => 4-(Cytidine 5'-diphospho)-2-C-methyl-D-erythritol. 2-C-Methyl-D-erythritol 4-phosphate + CTP <=> 4-(Cytidine 5'-diphospho)-2-C-methyl-D-erythritol + Diphosphate (R05633, EC 2.7.7.60). Catalysed by 2-C-methyl-D-erythritol 4-phosphate cytidylyltransferase / 2-C-methyl-D-erythritol 2,4-cyclodiphosphate synthase: NCF86_05740.
4. 4-(Cytidine 5'-diphospho)-2-C-methyl-D-erythritol => 2-Phospho-4-(cytidine 5'-diphospho)-2-C-methyl-D-erythritol. 4-(Cytidine 5'-diphospho)-2-C-methyl-D-erythritol + ATP <=> 2-Phospho-4-(cytidine 5'-diphospho)-2-C-methyl-D-erythritol + ADP (R05634, EC 2.7.1.148). Catalysed by 4-diphosphocytidyl-2-C-methyl-D-erythritol kinase: NCF86_08300.
5. 2-Phospho-4-(cytidine 5'-diphospho)-2-C-methyl-D-erythritol => 2-C-Methyl-D-erythritol 2,4-cyclodiphosphate. 2-Phospho-4-(cytidine 5'-diphospho)-2-C-methyl-D-erythritol <=> 2-C-Methyl-D-erythritol 2,4-cyclodiphosphate + CMP (R05637, EC 4.6.1.12). Catalysed by 2-C-methyl-D-erythritol 4-phosphate cytidylyltransferase / 2-C-methyl-D-erythritol 2,4-cyclodiphosphate synthase: NCF86_05740.
6. 2-C-Methyl-D-erythritol 2,4-cyclodiphosphate => 1-Hydroxy-2-methyl-2-butenyl 4-diphosphate. 2-C-Methyl-D-erythritol 2,4-cyclodiphosphate + 2 Reduced ferredoxin <=> 1-Hydroxy-2-methyl-2-butenyl 4-diphosphate + H2O + 2 Oxidized ferredoxin (R08689, EC 1.17.7.1). Catalysed by (E)-4-hydroxy-3-methylbut-2-enyl-diphosphate synthase: ispG (NCF86_14935). Alternatively: 1-Hydroxy-2-methyl-2-butenyl 4-diphosphate + H2O + Oxidized flavodoxin <=> 2-C-Methyl-D-erythritol 2,4-cyclodiphosphate + Reduced flavodoxin (R10859, EC 1.17.7.3). Catalysed by (E)-4-hydroxy-3-methylbut-2-enyl-diphosphate synthase: ispG.
7. 1-Hydroxy-2-methyl-2-butenyl 4-diphosphate => Isopentenyl diphosphate. 1-Hydroxy-2-methyl-2-butenyl 4-diphosphate + 2 Reduced ferredoxin + 2 H+ <=> Isopentenyl diphosphate + 2 Oxidized ferredoxin + H2O (R05884, EC 1.17.7.4). Catalysed by 4-hydroxy-3-methylbut-2-en-1-yl diphosphate reductase: ispH (NCF86_02030).
8. Isopentenyl diphosphate <=> Dimethylallyl diphosphate (R01123, EC 5.3.3.2). Catalysed by isopentenyl-diphosphate Delta-isomerase: idi (NCF86_16865).

Reaction sequence 2 (genes listed for only part of it):
1. Dimethylallyl diphosphate + Isopentenyl diphosphate => Geranyl diphosphate. Dimethylallyl diphosphate + Isopentenyl diphosphate <=> Diphosphate + Geranyl diphosphate (R01658, EC 2.5.1.1). Catalysed by farnesyl diphosphate synthase: NCF86_05000.
2. Geranyl diphosphate + Isopentenyl diphosphate => trans,trans-Farnesyl diphosphate. Geranyl diphosphate + Isopentenyl diphosphate <=> Diphosphate + trans,trans-Farnesyl diphosphate (R02003, EC 2.5.1.10). Catalysed by farnesyl diphosphate synthase: NCF86_05000.
3. trans,trans-Farnesyl diphosphate + Isopentenyl diphosphate => Geranylgeranyl diphosphate. Reaction R02061.

Further reactions:
Acetyl-CoA <=> Acetoacetyl-CoA. 2 Acetyl-CoA <=> CoA + Acetoacetyl-CoA (R00238, EC 2.3.1.16, 2.3.1.9). Catalysed by acetyl-CoA C-acetyltransferase: NCF86_01950, NCF86_08100, NCF86_09075, NCF86_10105, NCF86_13710, NCF86_14195, NCF86_14380, NCF86_14385, NCF86_14770, NCF86_16985.
1-Hydroxy-2-methyl-2-butenyl 4-diphosphate => Dimethylallyl diphosphate. Dimethylallyl diphosphate + 2 Oxidized ferredoxin + H2O <=> 1-Hydroxy-2-methyl-2-butenyl 4-diphosphate + 2 Reduced ferredoxin + 2 H+ (R08210, EC 1.17.7.4). Catalysed by 4-hydroxy-3-methylbut-2-en-1-yl diphosphate reductase: ispH.
trans,trans-Farnesyl diphosphate => di-trans,poly-cis-Undecaprenyl diphosphate. trans,trans-Farnesyl diphosphate + 8 Isopentenyl diphosphate <=> di-trans,poly-cis-Undecaprenyl diphosphate + 8 Diphosphate (R06447, EC 2.5.1.31). Catalysed by undecaprenyl diphosphate synthase: uppS (NCF86_06335).
trans,trans-Farnesyl diphosphate => all-trans-Octaprenyl diphosphate. trans,trans-Farnesyl diphosphate + 5 Isopentenyl diphosphate <=> all-trans-Octaprenyl diphosphate + 5 Diphosphate (R09248, EC 2.5.1.90). Catalysed by octaprenyl-diphosphate synthase: NCF86_06440, ispB (NCF86_15445).

Name of this pathway: Terpenoid backbone biosynthesis - Pelagerythrobacter marinus
KEGG pathway pmas00900
Class: Metabolism > Metabolism of terpenoids and polyketides

Modules complete in this genome:
C10-C20 isoprenoid biosynthesis, bacteria (M00364)
C5 isoprenoid biosynthesis, non-mevalonate pathway (M00096)
